# Protein homeostasis > ubiquitin-proteasome system > N-degron pathways > Pro/N-degron pathway > GID ubiquitination complex > ubiquitin-conjugating component GID3

Organism: Oryza sativa ssp. japonica
Source: MapMan bin assignment (PLAZA 5.0)

Genes assigned to this bin (1):
- LOC4348755 (ubiquitin-conjugating enzyme E2 4)

Identifier: 19.2.1.3.1.3
Parent bin: Protein homeostasis > ubiquitin-proteasome system > N-degron pathways > Pro/N-degron pathway > GID ubiquitination complex
